# Redox homeostasis > tocopherol biosynthesis > homogentisate phytyltransferase (VTE2/HPT)

Organism: Dioscorea dumetorum
Source: MapMan bin assignment (PLAZA 5.0)

Genes assigned to this bin (3):
- DDU166G0008
- DDU168G0008
- DDU430G0064

Identifier: 10.6.3
Parent bin: Redox homeostasis > tocopherol biosynthesis
